Organism: Glutamicibacter soli. Proteins placed by automatic annotation (unreviewed entries).

Member: purine-nucleoside phosphorylase (EC 2.4.2.1). Genes: C1H84_05230 (A0A365YLF4)
  a purine 2'-deoxy-D-ribonucleoside + phosphate = a purine nucleobase + 2-deoxy-alpha-D-ribose 1-phosphate [RHEA:36431]

Pathway: purine nucleoside salvage (purine metabolism) in Glutamicibacter soli.
